# Cationic antimicrobial peptide (CAMP) resistance - Limosilactobacillus vaginalis
KEGG pathway lva01503
Organism: Limosilactobacillus vaginalis (Prokaryotes > Bacteria > Bacilli > Limosilactobacillus)
Projected from a reference pathway through KEGG orthologs, so not all of it need apply to this organism.
Class: Human Diseases > Drug resistance: antimicrobial

Cationic antimicrobial peptides (CAMPs) play an important role in host defense against microbial infection and are key components of the innate immune response. These are found among all classes of life ranging from prokaryotes to humans. In addition to the natural peptides, thousands of synthetic variants have been produced. CAMPs weaken the integrity of the bacterial inner and outer membranes and subsequently kill bacterial cells. On the other hand, bacteria have developed a number of mechanisms against CAMPs. These resistance mechanisms include decreased affinity to CAMPs by substitution of anionic cell surface constituents with cationic molecules; biosynthesis and crosslinking of cell envelope components; external trapping mechanisms that bind or neutralize the CAMPs by direct secretion of proteins, or the release of CAMPs binding molecules from the host cell surface; membrane efflux pumps; and production of peptidases.

Interactions and regulation (reference wiring, genes placed by orthology):
  dltD binds dltB.
  dltC binds D-Alanine.

Genes:
  LV515_00130: PDZ domain-containing protein [K04771; EC 3.4.21.107]
  dltA (LV515_01195): D-alanine--poly(phosphoribitol) ligase subunit DltA [K03367; EC 6.1.1.13]
  dltB (LV515_01190): D-alanyl-lipoteichoic acid biosynthesis protein DltB [K03739]
  dltC (LV515_01185): D-alanine--poly(phosphoribitol) ligase subunit DltC [K14188; EC 6.1.1.13]
  dltD (LV515_01180): D-alanyl-lipoteichoic acid biosynthesis protein DltD [K03740]
  mprF (LV515_07830): bifunctional lysylphosphatidylglycerol flippase/synthetase MprF [K14205; EC 2.3.2.3]
